Organism: Cucumis sativus L.
Source: MapMan bin assignment (PLAZA 5.0)

Genes assigned to this bin (1):
- CsaV3_3G033460

MapMan bin: Protein translocation > chloroplast > inner envelope TIC translocation system > TIC-20 complex > component Tic56
Identifier: 23.1.3.1.4
Parent bin: Protein translocation > chloroplast > inner envelope TIC translocation system > TIC-20 complex
